Nucleotide sugar metabolism in Actinomyces odontolyticus F0309
Subsystem of AGORA2 Actinomyces odontolyticus F0309, a genome-scale metabolic model of Actinomyces odontolyticus F0309, version 2.01. It holds 3 reactions and 5 genes.

1. Glucose-1-Phosphate Thymidylyltransferase, EC 2.7.7.24
   dTTP + D-Glucose 1-phosphate + H+ => dTDP-glucose(2-) + Diphosphate  (cytosol)
   Genes: HMPREF0970_RS01565 or WP_003790141.1

2. DTDPglucose 4, 6-Dehydratase, EC 4.2.1.46
   dTDP-glucose(2-) => dTDP-4-dehydro-6-deoxy-alpha-D-glucose(2-) + H2O  (cytosol)
   Genes: WP_003794562.1 or HMPREF0970_RS02010

3. ADP:D-ribose-5-phosphate adenylyltransferase
   ADP + H+ + alpha-D-Ribose 5-phosphate <=> ADPribose + phosphate  (cytosol)
   Genes: HMPREF0970_RS04155